Cad
Organism: Rattus norvegicus (translated from human by orthology)
Evidence: text mining, prediction, high-throughput screens or automatic expansion of pathway diagrams; not curated as such by hand
Identifier: A0A8I5ZMM2

Text-mined or predicted regulation:
Egf acts on Cad [BEL-Large-Corpus; PMID 17081983]
A6HB98 induces transcription of Cad [ExTRI; PMID 16675542]
A6HC66 induces transcription of Cad [ExTRI; PMID 16155188]
Tef (Thyrotroph embryonic factor) induces transcription of Cad [ExTRI; PMID 12177005]
Transcription factors without a cited paper, each regulates transcription of Cad: A0A8I5ZMQ8, Egr1, Ets1, Hnf4a, Mitf, Tfap2c [PAZAR, DoRothEA confidence D]; E2f4 [ARACNe-GTEx, PAZAR, DoRothEA confidence D]; Usf2 [RegNetwork, TRED, DoRothEA confidence D]